# RNA degradation - Staphylococcus lloydii
KEGG pathway sllo03018
Organism: Staphylococcus lloydii (Prokaryotes > Bacteria > Bacilli > Staphylococcus)
Genes are placed on KEGG's reference pathway by orthology. The organism may not use every step.
Class: Genetic Information Processing > Folding, sorting and degradation

Genes
- eno (ISP08_09875): phosphopyruvate hydratase [K01689; EC 4.2.1.11]
- pnp (ISP08_07735): polyribonucleotide nucleotidyltransferase [K00962; EC 2.7.7.8]
- rnr (ISP08_09855): ribonuclease R [K12573; EC 3.1.13.1]
- ISP08_04225: DEAD/DEAH box helicase [K05592; EC 5.6.2.7]
- ISP08_06780: ATP-dependent DNA helicase RecQ [K03654; EC 5.6.2.4]
- recQ (ISP08_10155): DNA helicase RecQ [K03654; EC 5.6.2.4]
- rho (ISP08_04030): transcription termination factor Rho [K03628]
- rny (ISP08_07675): ribonuclease Y [K18682; EC 3.1.-.-]
- ISP08_07730: ribonuclease J [K12574; EC 3.1.-.-]
- ISP08_08570: ribonuclease J [K12574; EC 3.1.-.-]
- pfkA (ISP08_05790): 6-phosphofructokinase [K00850; EC 2.7.1.11]
- dnaK (ISP08_06330): molecular chaperone DnaK [K04043]
- groL (ISP08_04470): chaperonin GroEL [K04077; EC 5.6.1.7]
- hfq (ISP08_07585): RNA chaperone Hfq [K03666]
- ISP08_00730: RNA degradosome polyphosphate kinase [K00937; EC 2.7.4.1]
